Organism: Homo sapiens
Modification: phosphorylation
Evidence: text mining, prediction, high-throughput screens or automatic expansion of pathway diagrams; not curated as such by hand; the effect may be indirect

Proteins and sites reported downstream:
MAP2K6: Ser207 [NCI-PID; PMID 11042189, 14697338]; Thr211 [NCI-PID; PMID 11042189, 14697338]

Upstream protein: MAP3K20
Protein name: Mitogen-activated protein kinase kinase kinase 20